Glioblastoma signaling
Organism: Rattus norvegicus. WikiPathways WP2261.
This pathway was inferred from Homo sapiens pathway WP2261.gpml (WP2261_r141768) with a 95.0% conversion rate.
Classified as: phosphatidylinositol 3-kinase class I signaling pathway; glioblastoma; protein kinase C (PKC) signaling pathway; phosphatidylinositol 3-kinase class II signaling pathway; brain cancer; fibroblast growth factor signaling pathway; glioma pathway; epidermal growth factor/neuregulin signaling pathway; Arf family mediated signaling pathway; cancer; p53 signaling pathway; the extracellular signal-regulated Raf/Mek/Erk signaling pathway; glioblast

The most frequently altered genes in glioblastoma. This pathway originally accompanied the 2008 Nature publication on the comprehensive genomic characterization of human glioblastoma genes and core pathways by TCGA, The Cancer Genome Atlas (see Bibliography).  Assembled from literature and public pathway database resources, this representation can easily be kept up to date at WikiPathways.org.

Sources: cBio Cancer Genomics Portal

Proteins on this pathway have targeted assays available via the CPTAC Assay Portal

Interactions (the order is not curated; it follows the arrows of the diagram):
1. Mir21 inhibits Egfr (PMID 20048743)
2. Mir21 inhibits Erbb2 (PMID 19419954)
3. Mir21 inhibits PTEN (PMID 20048743)
4. Mir21 inhibits Spry2 (PMID 21278789)
5. PTEN inhibits PIP3
6. PIP3 stimulates Pdpk1
7. Pdpk1 stimulates AKT (Akt1, Akt2, Akt3)
8. AKT (Akt1, Akt2, Akt3) inhibits FOXO (Foxo1, Foxo3, Foxo4)
9. AKT (Akt1, Akt2, Akt3) leads to [Cell survival]
10. AKT (Akt1, Akt2, Akt3) inhibits Cdkn1b
11. AKT (Akt1, Akt2, Akt3) inhibits Tsc1:Tsc2 complex
12. AKT (Akt1, Akt2, Akt3) stimulates Mdm2
13. FOXO (Foxo1, Foxo3, Foxo4) stimulates Spry2
14. FOXO (Foxo1, Foxo3, Foxo4) stimulates Cdkn1b
15. FOXO (Foxo1, Foxo3, Foxo4) stimulates Cdkn1a
16. Spry2 inhibits Cbl
17. Spry2 inhibits (Araf, Braf, Raf1)
18. Cbl inhibits RTK family (FGFR1, Igf1r, Erbb3, Pdgfra, Pdgfrb, Erbb2, Egfr, Fgfr2, Met)
19. RTK family (FGFR1, Igf1r, Erbb3, Pdgfra, Pdgfrb, Erbb2, Egfr, Fgfr2, Met) stimulates Irs1
20. RTK family (FGFR1, Igf1r, Erbb3, Pdgfra, Pdgfrb, Erbb2, Egfr, Fgfr2, Met) stimulates Src
21. RTK family (FGFR1, Igf1r, Erbb3, Pdgfra, Pdgfrb, Erbb2, Egfr, Fgfr2, Met) stimulates PI3K class 2 (Pik3c2b:Pik3c2a:Pik3c2g complex)
22. RTK family (FGFR1, Igf1r, Erbb3, Pdgfra, Pdgfrb, Erbb2, Egfr, Fgfr2, Met) stimulates Grb2
23. RTK family (FGFR1, Igf1r, Erbb3, Pdgfra, Pdgfrb, Erbb2, Egfr, Fgfr2, Met) stimulates (Plcg1, Plcg2)
24. Irs1 stimulates PI3K class 1a (Pik3r1:Pik3r2:Pik3ca:Pik3cb:Pik3cd complex)
25. PI3K class 1a (Pik3r1:Pik3r2:Pik3ca:Pik3cb:Pik3cd complex) stimulates PIP3
26. Src stimulates PI3K class 1a (Pik3r1:Pik3r2:Pik3ca:Pik3cb:Pik3cd complex)
27. Src inhibits PTEN
28. PI3K class 2 (Pik3c2b:Pik3c2a:Pik3c2g complex) stimulates PI(3)P
29. PI(3)P leads to [Cell migration]
30. Grb2 stimulates Gab1
31. Grb2 stimulates (Nras, KRAS, AABR07039356.1 (Hrasl1))
32. Gab1 stimulates PI3K class 1a (Pik3r1:Pik3r2:Pik3ca:Pik3cb:Pik3cd complex)
33. (Nras, KRAS, AABR07039356.1 (Hrasl1)) stimulates Pik3cg
34. (Nras, KRAS, AABR07039356.1 (Hrasl1)) stimulates (Araf, Braf, Raf1)
35. Pik3cg stimulates PIP3
36. (Araf, Braf, Raf1) stimulates (Map2k1, Map2k2, Map2k3, Map2k4, Map2k5, Map2k6, Map2k7)
37. (Map2k1, Map2k2, Map2k3, Map2k4, Map2k5, Map2k6, Map2k7) stimulates (Mapk1, MAPK3)
38. (Mapk1, MAPK3) stimulates Ccnd1:Ccnd2:Cdk6 complex
39. (Mapk1, MAPK3) stimulates Ccnd1:Ccnd2:Cdk4 complex
40. (Mapk1, MAPK3) leads to [Cell cycle progression]
41. Ccnd1:Ccnd2:Cdk6 complex inhibits Rb1
42. Rb1 inhibits Necab3
43. Necab3 leads to [G1/S progression]
44. Ccnd1:Ccnd2:Cdk4 complex inhibits Rb1
45. (Plcg1, Plcg2) stimulates (Prkcz, Prkcq, Prkch, Prkcg, Prkcd, Prkci, Prkcb, Prkca)
46. (Prkcz, Prkcq, Prkch, Prkcg, Prkcd, Prkci, Prkcb, Prkca) stimulates (Araf, Braf, Raf1)
47. (Prkcz, Prkcq, Prkch, Prkcg, Prkcd, Prkci, Prkcb, Prkca) stimulates (Map2k1, Map2k2, Map2k3, Map2k4, Map2k5, Map2k6, Map2k7)
48. Cdkn1b inhibits CCNE-CDK2 complex (Ccne1:Cdk2 complex)
49. CCNE-CDK2 complex (Ccne1:Cdk2 complex) inhibits Rb1
50. Cdkn1a inhibits Ccnd1:Ccnd2:Cdk6 complex
51. Cdkn1a inhibits Ccnd1:Ccnd2:Cdk4 complex
52. Mdm2 inhibits Tp53
53. Tp53 stimulates Cdkn1a
54. Tp53 stimulates Mdm2
55. Tp53 leads to [G2/M arrest]
56. Tp53 leads to [Apoptosis]
57. LPA stimulates PI3K class 2 (Pik3c2b:Pik3c2a:Pik3c2g complex)
58. Errfi1 inhibits Erbb3
59. Nf1 inhibits (Nras, KRAS, AABR07039356.1 (Hrasl1))
60. ARF inhibits Mdm2
61. Mdm4 inhibits Tp53
62. (P16, Cdkn2c, Cdkn2b) inhibits Ccnd1:Ccnd2:Cdk6 complex
63. (P16, Cdkn2c, Cdkn2b) inhibits Ccnd1:Ccnd2:Cdk4 complex
64. Ep300 stimulates Tp53
65. Atm stimulates Tp53
66. Atm stimulates Brca1
67. BRCC (Brca1:Brca2 complex) leads to [DNA repair]
68. BASC (Brca1:Msh6 complex) leads to [DNA repair]
69. Mir21 inhibits Akt2 (PMID 20048743)
70. Mir21 inhibits Msh6 (PMID 21078976)

Genes and proteins (82): FGFR1, Pik3c2b, Spry2, Ccnd1, Map2k1, Rb1, Pten, Igf1r, Akt1, Ccne1, Pdpk1, Mir21, Irs1, Foxo1, Errfi1, Pik3r1, Tsc1, Erbb3, Grb2, Pik3c2a, Pik3c2g, Pik3r2, Pik3ca, Pik3cb, Pik3cd, Akt2, Akt3, Src, Gab1, Pik3cg, Foxo3, Foxo4, Pdgfra, Pdgfrb, Erbb2, Egfr, Fgfr2, Met, Cbl, Nf1, Nras, Kras, Hrasl1, Araf, Braf, Raf1, Plcg1, Prkcz, Prkcq, Prkch, Prkcg, Prkcd, Prkci, Prkcb, Prkca, Plcg2, Map2k2, Map2k3, Map2k4, Map2k5, Map2k6, Map2k7, Mapk1, MAPK3, Cdkn1b, Cdk2, Cdkn1a, Tsc2, Cdkn2c, Cdkn2b, Ccnd2, Cdk4, Cdk6, Necab3, Mdm2, Mdm4, Tp53, Ep300, Atm, Brca1, Brca2, Msh6

Metabolites: LPA (CHEBI:52288), PI(3)P (CHEBI:26034), PIP3 (CHEBI:16618)

Linked pathways: Cell cycle progression; G1/S progression; Apoptosis; G2/M arrest; DNA repair; Cell survival; Cell migration
Diagram labels: RTK/RAS signaling; Legend; RTK; P13K class 1 / AKT signaling; Protein; P13K class 2 signaling; Protein family; Protein complex; Small molecule; RAS; AKT; FOXO; PLCG; RAF; P53 signaling; PKC; MEK; INK4; ERK; RB signaling
References:
- Liu X et al. (2011) MicroRNA-499-5p promotes cellular invasion and tumor metastasis in colorectal cancer by targeting FOXO4 and PDCD4. Carcinogenesis. PMID 21934092
- (2008) Comprehensive genomic characterization defines human glioblastoma genes and core pathways. Nature. PMID 18772890
- Valeri N et al. (2010) MicroRNA-21 induces resistance to 5-fluorouracil by down-regulating human DNA MutS homolog 2 (hMSH2). Proc Natl Acad Sci U S A. PMID 21078976
- Kwak HJ et al. (2011) Downregulation of Spry2 by miR-21 triggers malignancy in human gliomas. Oncogene. PMID 21278789
- Zhou X et al. (2010) Downregulation of miR-21 inhibits EGFR pathway and suppresses the growth of human glioblastoma cells independent of PTEN status. Lab Invest. PMID 20048743
- Huang TH et al. (2009) Up-regulation of miR-21 by HER2/neu signaling promotes cell invasion. J Biol Chem. PMID 19419954